Transferases: glycosyltransferases (EC 2.4) in the metabolic network seed_Seed220668_1 of Lactiplantibacillus plantarum (strain ATCC BAA-793 / NCIMB 8826 / WCFS1) (Lactobacillus plantarum)

- glycogen synthase (ADPGlc) (rxn08615): ADP + Glycogen <=> ADP-alpha-D-glucose + glycogen(n-1) [cytoplasm]. Genes: peg.21. EC 2.4.1.21
- palmitoyl-lipoteichoic acid synthesis (n=24), linked, glucose substituted (rxn10298): 24 UDP + Palmitoyllipoteichoic acid (n=24), linked, glucose substituted <=> 24 UDP-alpha-D-glucose + Palmitoyllipoteichoic acid (n=24), linked, unsubstituted [cytoplasm]. Genes: peg.1081 or (peg.1087 and peg.1088) or peg.2073 or (peg.2340 and peg.2341). EC 2.4.1.52
- myristoyl-lipoteichoic acid synthesis (n=24), linked, glucose substituted (rxn10299): 24 UDP + Myristoyllipoteichoic acid (n=24), linked, glucose substituted <=> 24 UDP-alpha-D-glucose + Myristoyllipoteichoic acid (n=24), linked, unsubstituted [cytoplasm]. Genes: peg.1081 or (peg.1087 and peg.1088) or peg.2073 or (peg.2340 and peg.2341). EC 2.4.1.52
- stearoyl-lipoteichoic acid synthesis (n=24), linked, glucose substituted (rxn10300): 24 UDP + Stearoyllipoteichoic acid (n=24), linked, glucose substituted <=> 24 UDP-alpha-D-glucose + Stearoyllipoteichoic acid (n=24), linked, unsubstituted [cytoplasm]. Genes: peg.1081 or (peg.1087 and peg.1088) or peg.2073 or (peg.2340 and peg.2341). EC 2.4.1.52
- isoheptadecanoyl-lipoteichoic acid synthesis (n=24), linked, glucose substituted (rxn10301): 24 UDP + Isoheptadecanoyllipoteichoic acid (n=24), linked, glucose substituted <=> 24 UDP-alpha-D-glucose + Isoheptadecanoyllipoteichoic acid (n=24), linked, unsubstituted [cytoplasm]. Genes: peg.1081 or (peg.1087 and peg.1088) or peg.2073 or (peg.2340 and peg.2341). EC 2.4.1.52
- anteisoheptadecanoyl-lipoteichoic acid synthesis (n=24), linked, glucose substituted (rxn10302): 24 UDP + Anteisoheptadecanoyllipoteichoic acid (n=24), linked, glucose substituted <=> 24 UDP-alpha-D-glucose + Anteisoheptadecanoyllipoteichoic acid (n=24), linked, unsubstituted [cytoplasm]. Genes: peg.1081 or (peg.1087 and peg.1088) or peg.2073 or (peg.2340 and peg.2341). EC 2.4.1.52
- isotetradecanoyl-lipoteichoic acid synthesis (n=24), linked, glucose substituted (rxn10303): 24 UDP + Isotetradecanoyllipoteichoic acid (n=24), linked, glucose substituted <=> 24 UDP-alpha-D-glucose + Isotetradecanoyllipoteichoic acid (n=24), linked, unsubstituted [cytoplasm]. Genes: peg.1081 or (peg.1087 and peg.1088) or peg.2073 or (peg.2340 and peg.2341). EC 2.4.1.52
- isopentadecanoyl-lipoteichoic acid synthesis (n=24), linked, glucose substituted (rxn10304): 24 UDP + Isopentadecanoyllipoteichoic acid (n=24), linked, glucose substituted <=> 24 UDP-alpha-D-glucose + Isopentadecanoyllipoteichoic acid (n=24), linked, unsubstituted [cytoplasm]. Genes: peg.1081 or (peg.1087 and peg.1088) or peg.2073 or (peg.2340 and peg.2341). EC 2.4.1.52
- anteisopentadecanoyl-lipoteichoic acid synthesis (n=24), linked, glucose substituted (rxn10305): 24 UDP + Anteisopentadecanoyllipoteichoic acid (n=24), linked, glucose substituted <=> 24 UDP-alpha-D-glucose + Anteisopentadecanoyllipoteichoic acid (n=24), linked, unsubstituted [cytoplasm]. Genes: peg.1081 or (peg.1087 and peg.1088) or peg.2073 or (peg.2340 and peg.2341). EC 2.4.1.52
- isohexadecanoyl-lipoteichoic acid synthesis (n=24), linked, glucose substituted (rxn10306): 24 UDP + Isohexadecanoyllipoteichoic acid (n=24), linked, glucose substituted <=> 24 UDP-alpha-D-glucose + Isohexadecanoyllipoteichoic acid (n=24), linked, unsubstituted [cytoplasm]. Genes: peg.1081 or (peg.1087 and peg.1088) or peg.2073 or (peg.2340 and peg.2341). EC 2.4.1.52
- GMP:diphosphate 5-phospho-alpha-D-ribosyltransferase (rxn00915): 5-phospho-alpha-D-ribose 1-diphosphate + guanine => GMP + diphosphate [cytoplasm]. Genes: peg.456. EC 2.4.2.8, 2.4.2.22
- IMP:diphosphate phospho-D-ribosyltransferase (rxn00836): 5-phospho-alpha-D-ribose 1-diphosphate + hypoxanthine => IMP + diphosphate [cytoplasm]. Genes: peg.456. EC 2.4.2.8
- Poly(glycerol-phosphate) alpha-glucosyltransferase (rxn10193): 45 UDP + Prenol-45n teichoic acid-glucose substituted <=> 45 UDP-alpha-D-glucose + Prenol-45n teichoic acid [cytoplasm]. Genes: peg.1081 or (peg.1087 and peg.1088) or peg.2073 or (peg.2340 and peg.2341). EC 2.4.1.52
- 1-(5-phospho-D-ribosyl)-ATP:diphosphate phospho-alpha-D-ribosyl-transferase (rxn00789): 5-phospho-alpha-D-ribose 1-diphosphate + ATP => diphosphate + 1-(5-phospho-beta-D-ribosyl)-ATP [cytoplasm]. Genes: peg.2121 and peg.2122. EC 2.4.2.17
- 5-phosphoribosylamine:diphosphate phospho-alpha-D-ribosyltransferase (glutamate-amidating) (rxn00790): 5-phospho-alpha-D-ribose 1-diphosphate + L-glutamine + H2O => diphosphate + 5-phospho-beta-D-ribosylamine + L-glutamate [cytoplasm]. Genes: peg.2243. EC 2.4.2.14
- Nicotinate D-ribonucleotide:diphosphate phosphoribosyltransferase (rxn01265): nicotinate beta-D-ribonucleotide + diphosphate <=> 5-phospho-alpha-D-ribose 1-diphosphate + H(+) + nicotinate [cytoplasm]. Genes: peg.473 or peg.2284. EC 2.4.2.11
- Orotidine-5'-phosphate:diphosphate phospho-alpha-D-ribosyl-transferase (rxn01362): 5-phospho-alpha-D-ribose 1-diphosphate + orotate => orotidine 5'-phosphate + diphosphate [cytoplasm]. Genes: peg.2223. EC 2.4.2.10
- XMP:pyrophosphate phosphoribosyltransferase (rxn01544): 5-phospho-alpha-D-ribose 1-diphosphate + xanthine => XMP + diphosphate [cytoplasm]. Genes: peg.456. EC 2.4.2.22
- AMP:diphosphate phospho-D-ribosyltransferase (rxn00139): 5-phospho-alpha-D-ribose 1-diphosphate + adenine => diphosphate + AMP [cytoplasm]. Genes: peg.1736. EC 2.4.2.7
- N-(5-Phospho-D-ribosyl)anthranilate:pyrophosphate phosphoribosyl-transferase (rxn00791): 5-phospho-alpha-D-ribose 1-diphosphate + anthranilate => diphosphate + N-(5-phospho-beta-D-ribosyl)anthranilate [cytoplasm]. Genes: peg.1372. EC 2.4.2.18
- Uridine:phosphate alpha-D-ribosyltransferase (rxn01366): uridine + phosphate <=> alpha-D-ribose 1-phosphate + Uracil [cytoplasm]. Genes: peg.99. EC 2.4.2.2, 2.4.2.3
- UDP-N-acetyl-D-glucosamine:N-acetyl-alpha-D-muramyl(oyl-L-Ala-gamma-D-Glu-L-Lys-D-Ala-D-Ala)-diphosphoundecaprenol 4-beta-N-acetylglucosaminlytransferase (rxn03933): UDP + beta-D-GlcNAc-(1->4)-Mur2Ac(oyl-L-Ala-gamma-D-Glu-L-Lys-D-Ala-D-Ala)-di-trans,octa-cis-undecaprenyl diphosphate + H(+) <=> UDP-N-acetyl-alpha-D-glucosamine + Mur2Ac(oyl-L-Ala-gamma-D-Glu-L-Lys-D-Ala-D-Ala)-di-trans,octa-cis-undecaprenyl diphosphate [cytoplasm]. Genes: peg.1826. EC 2.4.1.227
- alpha,alpha-Trehalose:orthophosphate beta-D-glucosyltransferase (rxn01966): D-glucose + beta-D-glucose 1-phosphate <=> alpha,alpha-trehalose + phosphate [cytoplasm]. Genes: peg.1437 or peg.147 or peg.2869. EC 2.4.1.64
- UDP-N-acetyl-D-glucosamine:undecaprenyl-diphospho-N-acetylmuramoyl-L-alanyl-gamma-D-glutamyl-meso-2,6-diaminopimeloyl-D-alanyl-D-alanine 4-beta-N-acetylglucosaminlytransferase (rxn03408): UDP + di-trans,octa-cis-undecaprenyl diphospho-[N-acetyl-alpha-D-glucosaminyl-(1->4)]-N-acetyl-alpha-D-muramoyl-L-alanyl-D-glutamyl-meso-2,6-diaminopimeloyl-D-alanyl-D-alanine + H(+) <=> UDP-N-acetyl-alpha-D-glucosamine + di-trans,octa-cis-undecaprenyl diphospho-N-acetyl-alpha-D-muramoyl-L-alanyl-D-glutamyl-meso-2,6-diaminopimeloyl-D-alanyl-D-alanine [cytoplasm]. Genes: peg.1826. EC 2.4.1.227
- UDP-N-acetyl-D-mannosamine:N-acetyl-beta-D-glucosaminyldiphosphoundecaprenol beta-1,4-N-acetylmannosaminyltransferase (rxn03852): UDP + N-acetyl-beta-D-mannosaminyl-(1->4)-N-acetyl-alpha-D-glucosaminyl di-trans,octa-cis-undecaprenyl diphosphate + H(+) <=> UDP-N-acetyl-alpha-D-mannosamine + N-acetyl-alpha-D-glucosaminyl-di-trans,octa-cis-undecaprenyl diphosphate [cytoplasm]. Genes: peg.472. EC 2.4.1.187
- Maltose:phosphate 1-beta-D-glucosyltransferase (rxn01132): D-glucose + beta-D-glucose 1-phosphate <=> D-maltose + phosphate [cytoplasm]. Genes: peg.1437 or peg.147 or peg.2869. EC 2.4.1.8
- UMP:diphosphate phospho-alpha-D-ribosyltransferase (rxn00711): 5-phospho-alpha-D-ribose 1-diphosphate + Uracil => diphosphate + UMP [cytoplasm]. Genes: peg.2230 or peg.1482. EC 2.4.2.9
- trehalose 6-phosphate:phosphate b-D-glucosyltransferase (rxn04020): D-glucose 6-phosphate + beta-D-glucose 1-phosphate <=> alpha,alpha-trehalose 6-phosphate + phosphate [cytoplasm]. Genes: peg.26. EC 2.4.1.216
